Organism: Azospirillum griseum. Proteins placed by automatic annotation (unreviewed entries).

Member: 3-hydroxyacyl-CoA dehydrogenase (EC 1.1.1.35). Genes: EJ903_06160 (A0A3S0I355), EJ903_25100 (A0A3S0R574), EJ903_19595 (A0A431VD63)
  a (3S)-3-hydroxyacyl-CoA + NAD(+) = a 3-oxoacyl-CoA + NADH + H(+) [RHEA:22432]

Pathway: fatty acid beta-oxidation (lipid metabolism) in Azospirillum griseum.
